Mureine biosynthesis in Changchengzhania lutea SM1355

Genome GCF_006974145.1 (Bacteroidota); 11 of 11 orthologous groups present.

- MurA, UDP-N-acetylglucosamine enolpyruvyl transferase (COG0766; EC 2.5.1.7): FAF07_RS00935 (WP_142783328.1, 436 aa)
- MurB, UDP-N-acetylmuramate dehydrogenase (COG0812; 1.3.1.98): FAF07_RS12620 (WP_142785441.1, 337 aa)
- MurC, UDP-N-acetylmuramate-alanine ligase (COG0773; EC 6.3.2.8): FAF07_RS04155 (WP_142783922.1, 451 aa), FAF07_RS11295 (WP_142785205.1, 450 aa)
- MurD, UDP-N-acetylmuramoylalanine-D-glutamate ligase (COG0771; EC 6.3.2.9): FAF07_RS11275 (WP_142786605.1, 443 aa)
- MurE, UDP-N-acetylmuramyl tripeptide synthase (COG0769; EC 6.3.2.13): FAF07_RS09705 (WP_142784920.1, 877 aa), FAF07_RS11265 (WP_142785201.1, 487 aa)
- MurF, UDP-N-acetylmuramyl pentapeptide synthase (COG0770; EC 6.3.2.10): FAF07_RS04415 (WP_142783970.1, 426 aa)
- Rfe, UDP-N-acetylmuramyl pentapeptide phosphotransferase/UDP-N-acetylglucosamine-1-phosphate transferase (COG0472; EC 2.7.8.13): FAF07_RS11270 (WP_142785202.1, 411 aa)
- MurG, UDP-N-acetylglucosamine:LPS N-acetylglucosamine transferase (COG0707; EC 2.4.1.227): FAF07_RS11290 (WP_246067691.1, 370 aa)
- MurI, Glutamate racemase (COG0796; EC 5.1.1.3): FAF07_RS10025 (WP_142784984.1, 259 aa)
- DdlA, D-alanine-D-alanine ligase (COG1181; EC 6.3.2.4): FAF07_RS03820 (WP_142783865.1, 327 aa), FAF07_RS09705 (WP_142784920.1, 877 aa)
- Alr, Alanine racemase (COG0787; EC 5.1.1.1): FAF07_RS08095 (WP_142784622.1, 367 aa)
